Nitrate reduction (assimilation) in Alkalihalobacillus alcalophilus ATCC 27647 = CGMCC 1.3604

Class: Nitrogen metabolism. Proteins placed by automatic annotation (unreviewed entries).

Other members. Genes: BALCAV_0215405 (A0A094XCN7)
